One subsystem of Gut microbiome atlas model msp_0465, a genome-scale metabolic model of unclassified Opitutae (metagenomic species pangenome msp_0465): 15 reactions.
The model file names no subsystems; reactions are grouped by the subsystem or pathway that their identifiers have in BiGG, VMH, KEGG or MetaCyc, so a group may be only a fragment of its pathway.

1. 2-Dehydro-3-deoxy-D-octonate-8-phosphate, EC 2.5.1.55, 4.1.2.16
   H2O + Phosphoenolpyruvate + D-Arabinose5-phosphate => Phosphate + H+ + 3-Deoxy-D-manno-octulosonate8-phosphate  (cytosol)

2. 3-Deoxy-D-manno-octulosonate-8-phosphate 8-phosphohydrolase, EC 3.1.3.45
   H2O + 3-Deoxy-D-manno-octulosonate8-phosphate => Phosphate + H+ + KDO  (cytosol)

3. CTP:3-deoxy-D-manno-octulosonate cytidylyltransferase, EC 2.7.7.38
   CTP + KDO => PPi + CMP-KDO  (cytosol)

4. 3-deoxy-D-manno-octulosonic acid transferase, EC 2.-.-.-
   CMP-KDO + Lipid IV(A) <=> CMP + KDO-lipid IV(A)  (cytosol)

5. 3-deoxy-D-manno-octulosonic acid transferase, EC 2.-.-.-
   CMP-KDO + KDO-lipid IV(A) <=> CMP + kdo2-lipid iva  (cytosol)

6. Endotoxin Synthesis (lauroyl transferase), EC 2.3.1.-
   kdo2-lipid iva + Dodecanoyl-ACP => Lauroyl-KDO2-lipid IV(A) + ACP  (cytosol)

7. sedoheptulose 7-phosphate isomerase, EC 5.-.-.-
   Sedoheptulose7-phosphate <=> D-Glycero-D-manno-heptose7-phosphate  (cytosol)

8. D-glycero-D-manno-heptose 7-phosphate kinase, EC 2.7.-.-, 2.7.1.-
   ATP + D-Glycero-D-manno-heptose7-phosphate => ADP + D-Glycero-D-manno-heptose1-7-bisphosphate  (cytosol)

9. D-glycero-D-manno-heptose 1,7-bisphosphate phosphatase, EC 3.1.-.-
   H2O + D-Glycero-D-manno-heptose1-7-bisphosphate => Phosphate + H+ + D-Glycero-D-manno-heptose1-phosphate  (cytosol)

10. D-glycero-D-manno-hepose 1-phosphate adenyltransferase, EC 2.7.-.-, 2.7.7.-
   ATP + D-Glycero-D-manno-heptose1-phosphate <=> PPi + ADP-D-glycero-D-manno-heptose  (cytosol)

11. (R)-3-Hydroxytetradecanoly-[acyl-carrier-protein]:UDP-N-acetyl-, EC 2.3.1.129
   UDP-N-acetylglucosamine + HMA => UDP-3-O-(beta-hydroxymyristoyl)-N-acetylglucosamine + ACP  (cytosol)

12. UDP-3-O-acetylglucosamine deacetylase, EC 3.5.1.-
   H2O + UDP-3-O-(beta-hydroxymyristoyl)-N-acetylglucosamine => Acetate + UDP-3-O-(beta-hydroxymyristoyl)-D-glucosamine  (cytosol)

13. UDP-3-O-(3-hydroxymyristoyl)glucosamine acyltransferase, EC 2.3.1.-
   UDP-3-O-(beta-hydroxymyristoyl)-D-glucosamine + HMA => H+ + UDP-2,3-bis(3-hydroxytetradecanoyl)glucosamine + ACP  (cytosol)

14. UDP-2,3-bis(3-hydroxytetradecanoyl)-beta-D-glucosamine:2,3-bis-(3-, EC 2.4.1.182
   UDP-2,3-bis(3-hydroxytetradecanoyl)glucosamine + Lipid X <=> UDP + Lipid A disaccharide  (cytosol)

15. ATP:2,3,2',3'-tetrakis(3-hydroxytetradecanoyl)-D-glucosaminyl-beta-, EC 2.7.1.130
   ATP + Lipid A disaccharide => ADP + Lipid IV(A)  (cytosol)

Subsystem: Lipopolysaccharide biosynthesis